D-gluconate degradation in Mytilinidion resinicola

Class: Carbohydrate acid metabolism. Proteins placed by automatic annotation (unreviewed entries).

Member: gluconokinase (EC 2.7.1.12). Genes: BDZ99DRAFT_438271 (A0A6A6YZ98)
  D-gluconate + ATP = 6-phospho-D-gluconate + ADP + H(+) [RHEA:19433]
